Pathway: Penicillin and cephalosporin biosynthesis - Cyclobacterium marinum
KEGG pathway cmr00311
Organism: Cyclobacterium marinum (Prokaryotes > Bacteria > Bacteroidota > Cyclobacterium)
The steps and any description are KEGG's general ones. This genome's genes are matched to them by orthology.
Class: Metabolism > Biosynthesis of other secondary metabolites

[Reactions]
  Cephalosporin C => Deacetylcephalosporin C. Cephalosporin C + H2O <=> Deacetylcephalosporin C + Acetate (R03062, EC 3.1.1.41). Catalysed by cephalosporin-C deacetylase: Cycma_4895.
  Penicillin => 6-Aminopenicillanate. Penicillin + H2O <=> Carboxylate + 6-Aminopenicillanate (R02170, EC 3.5.1.11). Catalysed by penicillin G amidase: Cycma_3420.
